Retinol metabolism
Organism: Bos taurus. WikiPathways WP5188.
This pathway was inferred from Homo sapiens pathway WP5188.gpml (WP5188_r122585) with a 87.0% conversion rate.
Classified as: signaling pathway; compound eye retinal cell; pathway; retinol metabolic pathway; classic metabolic pathway

This pathway describes the metabolism of retinol. Retinol, more common known as vitamin A, is involved in various physiological processes in the human body.

Vitamin A must acquired from the diet. When taken up, retinol metabolism is important to create all the different retinoid forms, such as retinoic acid and retinyl esters. All these types have their own function. 

There are many carries proteins and enzymes specific to retinoid metabolism involved in the processes.

Steps of the pathway (the order is not curated; it follows the arrows of the diagram):
1. beta-Carotene -> [Vitamin A and carotenoid metabolism (Homo sapiens)]
2. beta-Carotene => all-trans-retinal (catalysed by BCO1)
3. all-trans-retinal => all-trans-retinoate (catalysed by (ALDH1A1, AOX1))
4. all-trans-retinal => all-trans-retinol
5. all-trans-retinoate => 9-cis-retinoate
6. all-trans-retinoate -> 4-hydroxy RA (catalysed by (CYP1A1, CYP2W1, CP26A, CP2A6 (CYP2A13), CYP3A4 (CYP3A76)))
7. all-trans-retinoate -> 18-hydroxy RA (catalysed by (CYP1A1, CP26A, CP2A6 (CYP2A13), CYP3A4 (CYP3A76)))
8. 4-hydroxy RA -> 4-oxo RA (catalysed by (CYP1A1, CP26A, CP2A6 (CYP2A13), CYP3A4 (CYP3A76)))
9. all-trans-retinol => 9-cis-retinol
10. all-trans-retinol => all-trans-retinal (catalysed by (ADH1C, SDR16C5, RDH13, DHRS9))
11. all-trans-retinol -> [Vitamins A and D - action mechanisms (Homo Sapiens)]
12. all-trans-retinol => all-trans-retinyl esters (catalysed by (LRAT, AWAT2))
13. 9-cis-retinol => 9-cis-retinal
14. 9-cis-retinal => 9-cis-retinol (catalysed by (RDH12, DHRS4))
15. 9-cis-retinal => 9-cis-retinoate (catalysed by (AOX1, ALDH1A1))
16. all-trans-retinyl esters => all-trans-retinol (catalysed by PNPLA4)
17. all-trans-retinyl esters => 11-cis-retinol (catalysed by RPE65)
18. 11-cis-retinol => 11-cis retinal (catalysed by RDH13)
19. 11-cis-retinol => 11-cis-retinyl palmitate (catalysed by 11-cis-retinyl-palmitate hydrolase)
20. 11-cis-retinol -> 11-cis-retinyl tetradecanoate (catalysed by AWAT2)
21. 11-cis retinal => Iodopsin
22. Iodopsin => all-trans-retinal
23. 11-cis-retinyl palmitate => 11-cis-retinol

Gene products (17): ALDH1A1, LRAT, BCO1, AWAT2, RDH12, PNPLA4, CYP1A1, ADH1C, SDR16C5, CYP2W1, AOX1, DHRS4, CYP2A13, RDH13, CYP3A76, DHRS9, RPE65

Small molecules: 11-cis-retinyl palmitate, 9-cis-retinol, all-trans-retinal, 11-cis retinal, 4-oxo RA, 9-cis-retinal, all-trans-retinol, all-trans-retinoate, beta-Carotene, 18-hydroxy RA, 4-hydroxy RA, 9-cis-retinoate, 11-cis-retinol, all-trans-retinyl esters, Iodopsin, 11-cis-retinyl tetradecanoate

Linked pathways: Vitamins A and D - action mechanisms (Homo Sapiens); Vitamin A and carotenoid metabolism (Homo sapiens)
Literature for components:
- 11-cis-retinyl palmitate: PMID 3793734, 6743673
- 11-cis-retinyl tetradecanoate: PMID 28096191
References:
- Arne JM et al. (2017) Allosteric modulation of the substrate specificity of acyl-CoA wax alcohol acyltransferase 2. J Lipid Res. PMID 28096191
- Travis GH et al. Retinol Metabolism Kegg.
- Blaner WS et al. (1984) Rat liver retinyl palmitate hydrolase activity. Relationship to cholesteryl oleate and triolein hydrolase activities. Biochim Biophys Acta. PMID 6743673
- Li Y et al. (2014) The multifaceted nature of retinoid transport and metabolism. Hepatobiliary Surg Nutr. PMID 25019074
- Blaner WS et al. (1987) Hydrolysis of 11-cis- and all-trans-retinyl palmitate by homogenates of human retinal epithelial cells. J Biol Chem. PMID 3793734